# RNA processing > pre-mRNA splicing > U2-type-intron-specific major spliceosome > U2 small nuclear ribonucleoprotein particle (snRNP) > splicing factor 3A complex

Organism: Musa acuminata
Source: MapMan bin assignment (PLAZA 5.0)

RNA processing > pre-mRNA splicing > U2-type-intron-specific major spliceosome > U2 small nuclear ribonucleoprotein particle (snRNP) > splicing factor 3A complex > component SF3A1 (2):
Ma03_g03780, Ma09_g12260

RNA processing > pre-mRNA splicing > U2-type-intron-specific major spliceosome > U2 small nuclear ribonucleoprotein particle (snRNP) > splicing factor 3A complex > component SF3A2 (2):
Ma02_g04270, Ma06_g21590

RNA processing > pre-mRNA splicing > U2-type-intron-specific major spliceosome > U2 small nuclear ribonucleoprotein particle (snRNP) > splicing factor 3A complex > component SF3A3 (1):
Ma04_g16610

Identifier: 16.2.1.2.3
Parent bin: RNA processing > pre-mRNA splicing > U2-type-intron-specific major spliceosome > U2 small nuclear ribonucleoprotein particle (snRNP)
Child terms with annotated genes: RNA processing > pre-mRNA splicing > U2-type-intron-specific major spliceosome > U2 small nuclear ribonucleoprotein particle (snRNP) > splicing factor 3A complex > component SF3A1 (2); RNA processing > pre-mRNA splicing > U2-type-intron-specific major spliceosome > U2 small nuclear ribonucleoprotein particle (snRNP) > splicing factor 3A complex > component SF3A2 (2); RNA processing > pre-mRNA splicing > U2-type-intron-specific major spliceosome > U2 small nuclear ribonucleoprotein particle (snRNP) > splicing factor 3A complex > component SF3A3 (1)
